NAD(+) biosynthesis in Bradyrhizobium erythrophlei

Class: Cofactor biosynthesis. Proteins placed by automatic annotation (unreviewed entries).

Sub-pathway: iminoaspartate from L-aspartate (dehydrogenase route)
Step 1 of 1: aspartate dehydrogenase (EC 1.4.1.21). Genes: nadX (SAMN05444170_0572, A0A1M7T0X7)
  L-aspartate + NADP(+) + H2O = oxaloacetate + NH4(+) + NADPH + H(+) [RHEA:11784]
  L-aspartate + NAD(+) + H2O = oxaloacetate + NH4(+) + NADH + H(+) [RHEA:11788]

Sub-pathway: nicotinate D-ribonucleotide from nicotinate
Step 1 of 1: nicotinate phosphoribosyltransferase (EC 6.3.4.21). Genes: pncB (SAMN05444170_0614, A0A1M7T1T9)
  5-phospho-alpha-D-ribose 1-diphosphate + nicotinate + ATP + H2O = nicotinate beta-D-ribonucleotide + ADP + phosphate + diphosphate [RHEA:36163]

Sub-pathway: nicotinate D-ribonucleotide from quinolinate
Step 1 of 1: nicotinate-nucleotide diphosphorylase (carboxylating) (EC 2.4.2.19). Genes: SAMN05444170_0177 (A0A1M7STF8)
  nicotinate beta-D-ribonucleotide + CO2 + diphosphate = quinolinate + 5-phospho-alpha-D-ribose 1-diphosphate + 2 H(+) [RHEA:12733]

Sub-pathway: deamido-NAD(+) from nicotinate D-ribonucleotide
Step 1 of 1: nicotinate-nucleotide adenylyltransferase (EC 2.7.7.18). Genes: nadD (SAMN05444170_2576, A0A1M7TSZ1)
  nicotinate beta-D-ribonucleotide + ATP + H(+) = deamido-NAD(+) + diphosphate [RHEA:22860]

Sub-pathway: NAD(+) from deamido-NAD(+) (L-Gln route)
Step 1 of 1: NAD(+) synthase (glutamine-hydrolyzing) (EC 6.3.5.1). Genes: nadE (SAMN05444170_0094, A0A1M7SRV1)
  deamido-NAD(+) + L-glutamine + ATP + H2O = L-glutamate + AMP + diphosphate + NAD(+) + H(+) [RHEA:24384]

Not placed at a step:
Other members. Genes: SAMN05444170_1239 (A0A1M7TAK2)
